Creatine biosynthesis in Callipepla squamata

Class: Amine and polyamine biosynthesis. Proteins placed by automatic annotation (unreviewed entries).

Sub-pathway: creatine from L-arginine and glycine
Step 1 of 2: glycine amidinotransferase (EC 2.1.4.1). Genes: ASZ78_011214 (A0A226N6R1)
  L-arginine + glycine = guanidinoacetate + L-ornithine [RHEA:13201]

Not placed at a step:
Other members. Genes: ASZ78_006749 (A0A226MHP5)
